Organism: Mus musculus (translated from human by orthology)

Regulation collected from pathway and interaction resources:
1. Mapk1 (Mitogen-activated protein kinase 1) acts on [this gene product] [PhosphoSite, REACH, RLIMS-P, Sparser, iPTMnet; PMID 23178880, 23791887, 23880164, 25064846, 27148264, 27249540, 27308628, 28597070, 31178738, 31924651, 32078667, 34185676]
2. Cdk6 (Cyclin-dependent kinase 6) inhibits [this gene product] [PhosphoSite, REACH, SIGNOR, Sparser; PMID 23178880, 25446258, 28607489, 29229835, 32078667, 32989054, 34185676]
3. Pim2 activates [this gene product] [PhosphoSite, REACH, RLIMS-P, SIGNOR, Sparser, iPTMnet; PMID 24142698, 25064846, 26959741, 27045080, 29262861, 30087897]
4. Mapk8 activates [this gene product] [PhosphoSite, REACH, RLIMS-P, SIGNOR, Sparser, iPTMnet; PMID 26258887, 27148264, 27308628, 30087897, 32195169]
5. Pin1 (Peptidyl-prolyl cis-trans isomerase NIMA-interacting 1) acts on [this gene product] [HINT, Lit-BM-17, REACH; PMID 16055720, 23178880, 21900206, 27485204, 30333907]
6. Pin1rt1 acts on [this gene product] [HINT, Lit-BM-17, REACH; PMID 16055720, 23178880, 21900206, 27485204, 30333907]
7. Alk (ALK tyrosine kinase receptor) acts on [this gene product] [REACH, RLIMS-P, Sparser, iPTMnet; PMID 23814019, 26975375, 27148264, 28414323]
8. Atm (Serine-protein kinase ATM) acts on [this gene product] [PhosphoSite, REACH, SPIKE, Sparser; PMID 29262861, 30297868, 33834022, 17525332]
9. Akt1 (RAC-alpha serine/threonine-protein kinase) acts on [this gene product] [PhosphoSite, REACH, Sparser; PMID 27340866, 34359752, 33324209]
10. Egfr (Epidermal growth factor receptor) inhibits [this gene product] [PhosphoSite, REACH, SIGNOR, Sparser, iPTMnet; PMID 26759242, 23880164]
11. Hif1a (Hypoxia-inducible factor 1-alpha) activates [this gene product] [ACSN, Wang; PMID 15379897, 8089148]
12. Raf1 (RAF proto-oncogene serine/threonine-protein kinase) acts on [this gene product] [HPRD, PhosphoPoint, SPIKE; PMID 12620389, 17145710]
13. Acp1 activates [this gene product] [SIGNOR; PMID 30251652]
14. Aurkb (Aurora kinase B) acts on [this gene product] [PhosphoSite, RLIMS-P, iPTMnet; PMID 25412762]
15. Cdc25a (M-phase inducer phosphatase 1) activates [this gene product] [SIGNOR; PMID 27485204]
16. Cdk1 (Cyclin-dependent kinase 1) acts on [this gene product] [PhosphoSite, Sparser; PMID 34185676]
17. Eef2k (Eukaryotic elongation factor 2 kinase) acts on [this gene product] [PhosphoSite, Sparser; PMID 32054489]
18. Egln3 activates [this gene product] [SIGNOR; PMID 21620138]
19. Gsk3b (Glycogen synthase kinase-3 beta) acts on [this gene product] [PhosphoSite, REACH; PMID 29262861]
20. Ptpn6 (Tyrosine-protein phosphatase non-receptor type 6) inhibits [this gene product] [SIGNOR; PMID 26959741]
21. Trib2 (Tribbles homolog 2) activates [this gene product] [SIGNOR; PMID 35790734]
22. Signalling regulators without a cited paper, each activates [this gene product]: Arnt, Lyn, Ptk2b, Stk3, Wee1, Yes1 [Wang]; Cdk4, Fgfr2 [PhosphoNetworks, Wang]
23. Signalling regulators without a cited paper, each acts on [this gene product]: Cdk5, Mapk3 [PhosphoSite]
24. Signalling regulators without a cited paper, each inhibits [this gene product]: Prkaca [KEGG]
25. Creb1 (Cyclic AMP-responsive element-binding protein 1) induces transcription of [this gene product] [SIGNOR; PMID 16308421, 20577053]
26. Srebf1 (Sterol regulatory element-binding protein 1) induces transcription of [this gene product] [SIGNOR; PMID 16308421, 20577053]
27. Ar (Androgen receptor) regulates transcription of [this gene product] [HTRIdb; PMID 20610535]
28. Epas1 (Endothelial PAS domain-containing protein 1) regulates transcription of [this gene product] [ARACNe-GTEx, PAZAR, ReMap, DoRothEA confidence B; PMID 20061373]
29. Foxp3 (Forkhead box protein P3) regulates transcription of [this gene product] [HTRIdb; PMID 20554955]
30. Hif1a (Hypoxia-inducible factor 1-alpha) induces transcription of [this gene product] [ARACNe-GTEx, DoRothEA-A, HTRIdb, IntAct, KEGG, DoRothEA confidence A; PMID 19828020]
31. Neurog1 (Neurogenin-1) induces transcription of [this gene product] [ExTRI, NTNU.Curated; PMID 17259180]
32. Sp3 (Transcription factor Sp3) induces transcription of [this gene product] [ExTRI, TFactS; PMID 10748033]
33. Zbtb7a (Zinc finger and BTB domain-containing protein 7A) represses transcription of [this gene product] [ExTRI, TRRUST, DoRothEA confidence D; PMID 25184678]
34. Transcription factors without a cited paper, each regulates transcription of [this gene product]: Myc [KEGG, ReMap, RegNetwork, TRED, DoRothEA confidence A]
35. Dephosphorylation at Ser37 by Cdc25a [SIGNOR; PMID 27485204]
36. Phosphorylation at Ser37 by Mapk1 [PhosphoSite, REACH, RLIMS-P, Sparser; PMID 23178880, 23791887, 23880164, 25064846, 27148264, 27249540, 27308628, 28597070, 31178738, 31924651, 32078667, 34185676]; Cdk6 [PhosphoSite, REACH, SIGNOR, Sparser; PMID 34185676, 28607489]; Ccnd3 [PhosphoSite, REACH, SIGNOR, Sparser; PMID 34185676, 28607489]; Trib2 [SIGNOR; PMID 35790734]; Cdk1 [PhosphoSite, Sparser; PMID 34185676]; Mapk3 [PhosphoSite]; Cdk5 [PhosphoSite]; Akt1 [PhosphoSite]
37. Phosphorylation at Thr45 by Aurkb [PhosphoSite, RLIMS-P; PMID 25412762]
38. Phosphorylation at Ser97 by Akt1 [PhosphoSite]
39. Phosphorylation at Ser100 by Chek2 [PhosphoSite, REACH; PMID 34244606]
40. Dephosphorylation at Tyr105 by Ptpn6 [SIGNOR; PMID 26959741]
41. Phosphorylation at Tyr105 by Fgfr1 [PhosphoSite, REACH, RLIMS-P, Sparser; PMID 22859060, 24099138, 26959741, 27045080, 28418088, 29190880, 29910687, 30890936, 34359752]
42. Phosphorylation at Thr129 by Eef2k [PhosphoSite, Sparser; PMID 32054489]
43. Phosphorylation at Tyr148 by Egfr [PhosphoSite, REACH, SIGNOR, Sparser; PMID 26759242]
44. Phosphorylation at Ser202 by Akt1 [PhosphoSite, REACH, Sparser; PMID 27340866, 33324209]
45. Phosphorylation at Thr328 by Atm [PhosphoSite, REACH, Sparser; PMID 30297868, 33834022]; Gsk3b [PhosphoSite, REACH; PMID 29262861]
46. Phosphorylation at Thr365 by Mapk8 [PhosphoSite, REACH, RLIMS-P, SIGNOR, Sparser; PMID 26258887, 27148264, 27308628, 30087897, 32195169]
47. Hydroxylation at Pro403 by Egln3 [SIGNOR; PMID 21620138]
48. Hydroxylation at Pro408 by Egln3 [SIGNOR; PMID 21620138]
49. Phosphorylation at Thr454 by Pim2 [PhosphoSite, REACH, RLIMS-P, SIGNOR, Sparser; PMID 24142698, 25064846, 26959741, 27045080, 29262861, 30087897]
50. Binding partners, no direction known: Exosc5 [HPRD, SPIKE; PMID 15231747, 16189514]; Herc1 [HPRD, Lit-BM-17; PMID 12650930]; Ndrg1 [HPRD, SPIKE; PMID 17220478, 17145710]; Olfm2 [HPRD, SPIKE; PMID 16169070]; [this gene product] [DIP, HINT, HPRD; PMID 23064226, 11960989, 15996096, 18337815, 22922757, 22999886, 23530218, 23622982, 25645022, 28511909, 29182273, 29748232, 30911680, 31386812, 31877353, 32144209, 33453989, 36897854, 2813362]; Setd2 [KEGG]; Trim63 [HINT, HPRD, Lit-BM-17; PMID 15967462, 18468620]

Target: Pkm
Identifier: P52480
Protein name: Pyruvate kinase PKM